A KEGG organism pathway
Organism: Jeotgalibaca porci (Prokaryotes > Bacteria > Bacilli > Jeotgalibaca)
Derived from the reference map by orthology, which does not show that the pathway is active here.

[Reaction sequence 1 (genes listed for only part of it)]
(1) D-Glucose 1-phosphate => UDP-glucose. UTP + D-Glucose 1-phosphate <=> Diphosphate + UDP-glucose (R00289, EC 2.7.7.9). Catalysed by UTP--glucose-1-phosphate uridylyltransferase: galU (G7058_03570), galU (G7058_04815).
(2) UDP-glucose => Amylose. Reaction R00292. No gene is listed for this step.
(3) From the substrate of step 1: D-Glucose 1-phosphate => ADP-glucose. ATP + D-Glucose 1-phosphate <=> Diphosphate + ADP-glucose (R00948, EC 2.7.7.27). Catalysed by glucose-1-phosphate adenylyltransferase: G7058_10660, glgD (G7058_10665).
(4) ADP-glucose => Amylose. ADP-glucose + Amylose <=> ADP + Amylose (R02421, EC 2.4.1.21). Catalysed by starch synthase: glgA (G7058_10670).
(5) Amylose <=> Starch (R02110, EC 2.4.1.18). Catalysed by 1,4-alpha-glucan branching enzyme: glgB (G7058_10655).

[Reaction sequence 2]
(1) Starch => D-Glucose 1-phosphate. Starch + Orthophosphate <=> Amylose + D-Glucose 1-phosphate (R02111, EC 2.4.1.1). Catalysed by glycogen phosphorylase: G7058_10675; pullulanase: pulA (G7058_03395).
(2) D-Glucose 1-phosphate <=> D-Glucose 6-phosphate (R08639, EC 5.4.2.2). Catalysed by phosphoglucomutase: G7058_04790.

[Further reactions]
  D-Glucose => D-Glucose 6-phosphate. ATP + D-Glucose <=> ADP + D-Glucose 6-phosphate (R00299, EC 2.7.1.2). Catalysed by glucokinase: G7058_10840.
  beta-D-Glucose 1-phosphate <=> D-Glucose 6-phosphate (R11310, EC 5.4.2.6). Catalysed by beta-phosphoglucomutase: pgmB (G7058_03320).
  D-Glucose 6-phosphate <=> D-Fructose 6-phosphate (R00771, EC 5.3.1.9). Catalysed by glucose-6-phosphate isomerase: G7058_01305.
  alpha,alpha'-Trehalose 6-phosphate => D-Glucose + D-Glucose 6-phosphate. H2O + alpha,alpha'-Trehalose 6-phosphate <=> D-Glucose + D-Glucose 6-phosphate (R00837, EC 3.2.1.93). Catalysed by trehalose-6-phosphate hydrolase: treC (G7058_05740).
  alpha,alpha-Trehalose => alpha,alpha'-Trehalose 6-phosphate. alpha,alpha-Trehalose + Protein N(pi)-phospho-L-histidine <=> alpha,alpha'-Trehalose 6-phosphate + Protein histidine (R02780, EC 2.7.1.201). Catalysed by sugar PTS system EIIA component: G7058_01990; trehalose PTS system EIIBC or EIIBCA component: treP (G7058_05745).
  Cellobiose => D-Glucose. Cellobiose + H2O <=> 2 D-Glucose (R00306, EC 3.2.1.21). Catalysed by beta-glucosidase: bglX (G7058_03775), G7058_07990.
  Cellobiose => 6-Phospho-beta-D-glucosyl-(1,4)-D-glucose. Protein N(pi)-phospho-L-histidine + Cellobiose <=> Protein histidine + 6-Phospho-beta-D-glucosyl-(1,4)-D-glucose (R11172, EC 2.7.1.205). Catalysed by cellobiose PTS system EIIA component: G7058_07725; cellobiose PTS system EIIB component: G7058_07730, G7058_09275; cellobiose PTS system EIIC component: celB (G7058_07750).
  6-Phospho-beta-D-glucosyl-(1,4)-D-glucose => D-Glucose 6-phosphate + D-Glucose. 6-Phospho-beta-D-glucosyl-(1,4)-D-glucose + H2O <=> D-Glucose + D-Glucose 6-phosphate (R00839, EC 3.2.1.86). Catalysed by 6-phospho-beta-glucosidase: ascB (G7058_07560), G7058_07755.
  Cellodextrin => Cellobiose + D-Glucose. Cellodextrin + (n-2) H2O <=> (n-2) D-Glucose + Cellobiose (R02887, EC 3.2.1.21). Catalysed by beta-glucosidase: bglX, G7058_07990.
  Starch <=> Dextrin + Maltose (R02112, EC 3.2.1.1, 3.2.1.133). Catalysed by alpha-amylase: G7058_04970, G7058_06455; cyclomaltodextrinase / maltogenic alpha-amylase / neopullulanase: G7058_03475.
  Maltose => D-Glucose. Maltose + H2O <=> 2 D-Glucose (R00028, EC 3.2.1.20). Catalysed by alpha-glucosidase: G7058_03355.
  Maltose => D-Glucose + beta-D-Glucose 1-phosphate. Maltose + Orthophosphate <=> D-Glucose + beta-D-Glucose 1-phosphate (R01555, EC 2.4.1.8). Catalysed by maltose phosphorylase: G7058_03325, G7058_09570.
  Maltose => Maltose 6'-phosphate. Protein N(pi)-phospho-L-histidine + Maltose <=> Protein histidine + Maltose 6'-phosphate (R04111, EC 2.7.1.208). Catalysed by sugar PTS system EIIA component: G7058_01990; maltose PTS system EIICB or EIICBA component: G7058_09565.
  Maltose 6'-phosphate => Maltose. Maltose 6'-phosphate + H2O <=> Maltose + Orthophosphate (R10486, EC 3.1.3.90). Catalysed by maltose 6'-phosphate phosphatase: G7058_09560.
  Cyclomaltodextrin => Maltodextrin. Cyclomaltodextrin + H2O <=> Maltodextrin (R03122, EC 3.2.1.54). Catalysed by cyclomaltodextrinase / maltogenic alpha-amylase / neopullulanase: G7058_03475.
  Maltodextrin => Maltose. Maltodextrin + H2O <=> Maltose (R11262, EC 3.2.1.1, 3.2.1.133). Catalysed by alpha-amylase: G7058_04970, G7058_06455; cyclomaltodextrinase / maltogenic alpha-amylase / neopullulanase: G7058_03475.
  Sucrose => D-Glucose + D-Fructose. Sucrose + H2O <=> D-Fructose + D-Glucose (R00801, EC 3.2.1.20, 3.2.1.26). Catalysed by alpha-glucosidase: G7058_03355; beta-fructofuranosidase: G7058_01505, G7058_07355.
  D-Fructose => D-Fructose 6-phosphate. ATP + D-Fructose <=> ADP + D-Fructose 6-phosphate (R00760, EC 2.7.1.4). Catalysed by fructokinase: G7058_07360, G7058_07735.
  Sucrose => Sucrose 6-phosphate. Sucrose + Protein N(pi)-phospho-L-histidine <=> Sucrose 6-phosphate + Protein histidine (R00811, EC 2.7.1.211). Catalysed by sucrose PTS system EIIBCA or EIIBC component: G7058_01510.
  Sucrose 6-phosphate => D-Fructose + D-Glucose 6-phosphate. Sucrose 6-phosphate + H2O <=> D-Fructose + D-Glucose 6-phosphate (R03921, EC 3.2.1.26). Catalysed by beta-fructofuranosidase: G7058_01505, G7058_07355.
  beta-D-Glucoside => D-Glucose. beta-D-Glucoside + H2O <=> D-Glucose + ROH (R03527, EC 3.2.1.21). Catalysed by beta-glucosidase: bglX, G7058_07990.

This pathway is Starch and sucrose metabolism - Jeotgalibaca porci.
KEGG pathway jpo00500
Class: Metabolism > Carbohydrate metabolism

[Modules complete in this genome]
  Glycogen biosynthesis, glucose-1P => glycogen/starch (M00854)
